Purine nucleoside salvage in Gimesia fumaroli

Class: Purine metabolism. Proteins placed by automatic annotation (unreviewed entries).

Other members. Genes: punA (Enr17x_20010, A0A518IA34)
